Nucleotides in Oceanivirga salmonicida AVG 2115
Subsystem of EMBL GEMs Oceanivirga salmonicida AVG 2115, a genome-scale metabolic model of Oceanivirga salmonicida AVG 2115. It holds 3 reactions and 1 gene.
The model file names no subsystems; reactions are grouped by the subsystem or pathway that their identifiers have in BiGG, VMH, KEGG or MetaCyc, so a group may be only a fragment of its pathway.

1. Adenylate kinase (d form)
   DAMP + DATP <-> 2 DADP  (cytosol)
   Genes: WP_067141700.1

2. Adenylate kinase
   CMP + CTP <-> 2 CDP  (cytosol)
   Genes: WP_067141700.1

3. Adenylate kinase
   CTP + DCMP <-> CDP + DCDP  (cytosol)
   Genes: WP_067141700.1